A KEGG organism pathway
Organism: Neobacillus niacini (Prokaryotes > Bacteria > Bacilli > Neobacillus)
Derived from the reference map by orthology, which does not show that the pathway is active here.
Only part of this genome's gene assignments is listed here.

Genes
  ACN6MT_00265: LytR family transcriptional regulator [K01005; EC 2.7.8.-]
  ACN6MT_09130: LytR family transcriptional regulator [K01005; EC 2.7.8.-]
  ACN6MT_09175: LCP family protein [K01005; EC 2.7.8.-]

This pathway is Teichoic acid biosynthesis - Neobacillus niacini.
KEGG pathway nna00552
Class: Metabolism > Glycan biosynthesis and metabolism
